Organism: Homo sapiens
Evidence: text mining, prediction, high-throughput screens or automatic expansion of pathway diagrams; not curated as such by hand

Text-mined or predicted regulation:
1. Transcription factors without a cited paper, each regulates transcription of [this gene product]: CTCF, EGR1, STAT1 [PAZAR, DoRothEA confidence D]; NFKB2 [ReMap, DoRothEA confidence D]

Target: FTHL17
Identifier: Q9BXU8
Protein name: Ferritin heavy polypeptide-like 17